Organism: Amborella trichopoda
Source: MapMan bin assignment (PLAZA 5.0)

Genes assigned to this bin (1):
- ATR0499G013

MapMan bin: Phytohormone action > ethylene > perception and signal transduction > signal modulator (ARGOS)
Identifier: 11.5.2.4
Parent bin: Phytohormone action > ethylene > perception and signal transduction
